One subsystem of EMBL GEMs Sphingomonas dokdonensis DSM 21029, a genome-scale metabolic model of Sphingomonas dokdonensis DSM 21029: 3 reactions and 4 genes.
The model file names no subsystems; reactions are grouped by the subsystem or pathway that their identifiers have in BiGG, VMH, KEGG or MetaCyc, so a group may be only a fragment of its pathway.

reaction | equation | compartment | EC | gene rule | PMID
Acyl-CoA dehydrogenase (butanoyl-CoA) | Crotonoyl-CoA + H+ + NADH → Butanoyl-CoA + NAD+ | cytosol | 1.3.99.2 | WP_088365495.1 or WP_088365686.1 or WP_088366265.1 | -
Acyl-CoA dehydrogenase (hexanoyl-CoA) | H+ + Trans-Hex-2-enoyl-CoA + NADH → Hexanoyl-CoA (n-C6:0CoA) + NAD+ | cytosol | 1.3.1.44 | WP_088365495.1 or WP_088365686.1 | -
Fatty acid  CoA ligase  tetradecanoate | ATP + CoA + Tetradecanoate (n-C14:0) → AMP + Diphosphate + Tetradecanoyl-CoA (n-C14:0CoA) | cytosol | - | WP_088365960.1 | -

Genes: WP_088365495.1, WP_088365686.1, WP_088366265.1, WP_088365960.1

Subsystem: Fatty Acid Degradation